IMP biosynthesis via de novo pathway in Lentzea fradiae

Class: Purine metabolism. Proteins placed by automatic annotation (unreviewed entries).

Sub-pathway: IMP from 5-formamido-1-(5-phospho-D-ribosyl)imidazole-4-carboxamide
Step 1 of 1: IMP cyclohydrolase (EC 3.5.4.10); phosphoribosylaminoimidazolecarboxamide formyltransferase (EC 2.1.2.3). Genes: purH (SAMN05216553_102651, A0A1G7N322)
  IMP + H2O = 5-formamido-1-(5-phospho-D-ribosyl)imidazole-4-carboxamide [RHEA:18445]
  (6R)-10-formyltetrahydrofolate + 5-amino-1-(5-phospho-beta-D-ribosyl)imidazole-4-carboxamide = 5-formamido-1-(5-phospho-D-ribosyl)imidazole-4-carboxamide + (6S)-5,6,7,8-tetrahydrofolate [RHEA:22192]

Sub-pathway: N(1)-(5-phospho-D-ribosyl)glycinamide from 5-phospho-alpha-D-ribose 1-diphosphate
Step 1 of 2: amidophosphoribosyltransferase (EC 2.4.2.14). Genes: purF (SAMN05216553_102238, A0A1G7MDA9)
  5-phospho-beta-D-ribosylamine + L-glutamate + diphosphate = 5-phospho-alpha-D-ribose 1-diphosphate + L-glutamine + H2O [RHEA:14905]
Step 2 of 2: phosphoribosylamine--glycine ligase (EC 6.3.4.13). Genes: purD (SAMN05216553_102188, A0A1G7MBX8)
  5-phospho-beta-D-ribosylamine + glycine + ATP = N(1)-(5-phospho-beta-D-ribosyl)glycinamide + ADP + phosphate + H(+) [RHEA:17453]

Sub-pathway: N(2)-formyl-N(1)-(5-phospho-D-ribosyl)glycinamide from N(1)-(5-phospho-D-ribosyl)glycinamide (10-formyl THF route)
Step 1 of 1: phosphoribosylglycinamide formyltransferase 1 (EC 2.1.2.2). Genes: SAMN05216553_102650 (A0A1G7N311)
  N(1)-(5-phospho-beta-D-ribosyl)glycinamide + (6R)-10-formyltetrahydrofolate = N(2)-formyl-N(1)-(5-phospho-beta-D-ribosyl)glycinamide + (6S)-5,6,7,8-tetrahydrofolate + H(+) [RHEA:15053]

Sub-pathway: 5-amino-1-(5-phospho-D-ribosyl)imidazole from N(2)-formyl-N(1)-(5-phospho-D-ribosyl)glycinamide
Step 1 of 2: phosphoribosylformylglycinamidine synthase (EC 6.3.5.3). Genes: purS (SAMN05216553_102213, A0A1G7MCB1), purL (SAMN05216553_102215, A0A1G7MCC2)
  N(2)-formyl-N(1)-(5-phospho-beta-D-ribosyl)glycinamide + L-glutamine + ATP + H2O = 2-formamido-N(1)-(5-O-phospho-beta-D-ribosyl)acetamidine + L-glutamate + ADP + phosphate + H(+) [RHEA:17129]
Step 1 of 2: phosphoribosylformylglycinamidine synthase (EC 6.3.5.3); glutaminase (EC 3.5.1.2). Genes: purQ (SAMN05216553_102214, A0A1G7MDM8)
  N(2)-formyl-N(1)-(5-phospho-beta-D-ribosyl)glycinamide + L-glutamine + ATP + H2O = 2-formamido-N(1)-(5-O-phospho-beta-D-ribosyl)acetamidine + L-glutamate + ADP + phosphate + H(+) [RHEA:17129]
  L-glutamine + H2O = L-glutamate + NH4(+) [RHEA:15889]
Step 2 of 2: phosphoribosylformylglycinamidine cyclo-ligase (EC 6.3.3.1). Genes: purM (SAMN05216553_102239, A0A1G7MF52)
  2-formamido-N(1)-(5-O-phospho-beta-D-ribosyl)acetamidine + ATP = 5-amino-1-(5-phospho-beta-D-ribosyl)imidazole + ADP + phosphate + H(+) [RHEA:23032]

Sub-pathway: 5-amino-1-(5-phospho-D-ribosyl)imidazole-4-carboxylate from 5-amino-1-(5-phospho-D-ribosyl)imidazole (N5-CAIR route)
Step 1 of 2: 5-(carboxyamino)imidazole ribonucleotide synthase (EC 6.3.4.18). Genes: purK (SAMN05216553_104147, A0A1G7PYT1)
  5-amino-1-(5-phospho-beta-D-ribosyl)imidazole + hydrogencarbonate + ATP = 5-carboxyamino-1-(5-phospho-D-ribosyl)imidazole + ADP + phosphate + 2 H(+) [RHEA:19317]
Step 2 of 2: 5-(carboxyamino)imidazole ribonucleotide mutase (EC 5.4.99.18). Genes: purE (SAMN05216553_104148, A0A1G7PYQ2)
  5-carboxyamino-1-(5-phospho-D-ribosyl)imidazole + H(+) = 5-amino-1-(5-phospho-D-ribosyl)imidazole-4-carboxylate [RHEA:13193]

Sub-pathway: 5-amino-1-(5-phospho-D-ribosyl)imidazole-4-carboxamide from 5-amino-1-(5-phospho-D-ribosyl)imidazole-4-carboxylate
Step 1 of 2: phosphoribosylaminoimidazolesuccinocarboxamide synthase (EC 6.3.2.6). Genes: purC (SAMN05216553_102209, A0A1G7MBZ3)
  5-amino-1-(5-phospho-D-ribosyl)imidazole-4-carboxylate + L-aspartate + ATP = (2S)-2-[5-amino-1-(5-phospho-beta-D-ribosyl)imidazole-4-carboxamido]succinate + ADP + phosphate + 2 H(+) [RHEA:22628]
Step 2 of 2: adenylosuccinate lyase (EC 4.3.2.2). Genes: SAMN05216553_102206 (A0A1G7MDF5)
  (2S)-2-[5-amino-1-(5-phospho-beta-D-ribosyl)imidazole-4-carboxamido]succinate = 5-amino-1-(5-phospho-beta-D-ribosyl)imidazole-4-carboxamide + fumarate [RHEA:23920]
  N(6)-(1,2-dicarboxyethyl)-AMP = fumarate + AMP [RHEA:16853]

Sub-pathway: formate from 10-formyl-5,6,7,8-tetrahydrofolate
Step 1 of 1: formyltetrahydrofolate deformylase (EC 3.5.1.10). Genes: purU (SAMN05216553_102359, A0A1G7MJG7)
  (6R)-10-formyltetrahydrofolate + H2O = (6S)-5,6,7,8-tetrahydrofolate + formate + H(+) [RHEA:19833]
